Organism: Oryza sativa ssp. indica
Source: MapMan bin assignment (PLAZA 5.0)

PLP-dependent serine racemase (1):
OsR498G0409055200.01

PLP-independent racemase (2):
OsR498G0100618000.01, OsR498G0306276700.01

MapMan bin: Amino acid metabolism > amino acid racemization
Identifier: 4.3
Parent bin: Amino acid metabolism
Child terms with annotated genes: Amino acid metabolism > amino acid racemization > PLP-dependent serine racemase (1); Amino acid metabolism > amino acid racemization > PLP-independent amino acid racemase (2)
